ATP-dependent chromatin remodeling - Eurypyga helias (sunbittern)
KEGG pathway ehs03082
Organism: Eurypyga helias (sunbittern) (Eukaryotes > Animals > Birds > other Neoaves)
Derived from the reference map by orthology, which does not show that the pathway is active here.
Class: Genetic Information Processing > Chromosome

Genes:
- SMARCA5 (104508462): SWI/SNF-related matrix-associated actin-dependent regulator of chromatin subfamily [K11654; EC 5.6.2.-]
- BAZ1A (104509594): bromodomain adjacent to zinc finger domain protein 1A [K11655]
- BAZ1B (104506393): tyrosine-protein kinase BAZ1B [K11658]
- BAZ2B (104503610): bromodomain adjacent to zinc finger domain protein 2B [K26167]
- CHRAC1 (104504886): chromatin accessibility complex protein 1 [K11656]
- POLE3 (104504242): DNA polymerase epsilon subunit 3 [K02326; EC 2.7.7.7]
- RSF1 (104515527): remodeling and spacing factor 1 [K11657]
- SMARCA1 (104517276): probable global transcription activator SNF2L1 [K11727; EC 5.6.2.-]
- 104503614: nucleosome-remodeling factor subunit BPTF-like [K11728]
- 104512805: histone-binding protein RBBP4 [K10752]
- 104503512: histone-binding protein RBBP7 [K11659]
- CHD4 (104506943): chromodomain-helicase-DNA-binding protein 4 [K11643; EC 5.6.2.-]
- 104509590: LOW QUALITY PROTEIN: histone deacetylase 1-like [K06067; EC 3.5.1.98]
- 104515980: LOW QUALITY PROTEIN: histone deacetylase 2-like [K06067; EC 3.5.1.98]
- MBD3 (104508012): methyl-CpG-binding domain protein 3 [K11591]
- 104509750: metastasis-associated protein MTA1-like [K11660]
- MTA3 (104511785): metastasis-associated protein MTA3 [K11660]
- 104514944: metastasis-associated protein MTA1-like [K11660]
- GATAD2A (104514186): transcriptional repressor p66-alpha [K23194]
- PHF6 (104503902): PHD finger protein 6 isoform X1 [K23310]
- CDK2AP1 (104505295): cyclin-dependent kinase 2-associated protein 1 isoform X1 [K26454]
- SMARCA2 (104512149): probable global transcription activator SNF2L2 [K11647; EC 5.6.2.-]
- SMARCB1 (104504481): SWI/SNF-related matrix-associated actin-dependent regulator of chromatin subfamily [K11648]
- 104503356: SWI/SNF-related matrix-associated actin-dependent regulator of chromatin subfamily [K11650]
- member: 1 [K11650]
- SMARCD2 (104515159): SWI/SNF-related matrix-associated actin-dependent regulator of chromatin subfamily [K11650]
- SMARCE1 (104513951): LOW QUALITY PROTEIN: SWI/SNF-related matrix-associated actin-dependent regulator of chromatin subfamily E member 1 [K11651]
- 104505299: actin, cytoplasmic type 5 isoform X1 [K05692]
- ACTL6A (104510332): actin-like protein 6A [K11340]
- BCL7A (104504900): B-cell CLL/lymphoma 7 protein family member [K25605]
- BCL7B (104515168): B-cell CLL/lymphoma 7 protein family member [K25605]
- SS18L1 (104504652): calcium-responsive transactivator [K15623]
- ARID1B (104509384): AT-rich interactive domain-containing protein 1B [K11653]
- ARID1A (104513980): AT-rich interactive domain-containing protein 1A [K11653]
- 104509442: LOW QUALITY PROTEIN: zinc finger protein DPF3-like [K22198]
- ARID2 (104505848): AT-rich interactive domain-containing protein 2 [K11765]
- PBRM1 (104503277): protein polybromo-1 [K11757]
- BRD7 (104502796): bromodomain-containing protein 7 [K11723]
- PHF10 (104510942): PHD finger protein 10 [K22197]
- BRD9 (104510331): bromodomain-containing protein 9 [K22184]
- BICRAL (104503521): GLTSCR1-like protein [K25613]
- INO80 (104517035): DNA helicase INO80 [K11665; EC 5.6.2.-]
- INO80C (104506950): INO80 complex subunit [K11667]
